MapMan bin: Vesicle trafficking > exocytic trafficking > secretory vesicle trafficking
Species: Lupinus albus
Database: MapMan bin assignment (PLAZA 5.0)
Identifier: 22.5.3
Parent bin: Vesicle trafficking > exocytic trafficking
Child terms with annotated genes: Vesicle trafficking > exocytic trafficking > secretory vesicle trafficking > membrane trafficking factor (GFS9) (2); Vesicle trafficking > exocytic trafficking > secretory vesicle trafficking > ECHIDNA-YIP trafficking complex (6)

Vesicle trafficking > exocytic trafficking > secretory vesicle trafficking > membrane trafficking factor (GFS9) (2):
Lalb_Chr07g0180711, Lalb_Chr13g0299871

Vesicle trafficking > exocytic trafficking > secretory vesicle trafficking > ECHIDNA-YIP trafficking complex (6):
Lalb_Chr02g0148281, Lalb_Chr12g0199351, Lalb_Chr07g0180421, Lalb_Chr18g0045591, Lalb_Chr15g0077691, Lalb_Chr18g0046131
